# DNA replication - Pseudomonas gorinensis
KEGG pathway psk03030
Organism: Pseudomonas gorinensis (Prokaryotes > Bacteria > other Gammaproteobacteria > Pseudomonas)
Projected from a reference pathway through KEGG orthologs, so not all of it need apply to this organism.
Only part of this genome's gene assignments is listed here.
Class: Genetic Information Processing > Replication and repair

A complex network of interacting proteins and enzymes is required for DNA replication. Generally, DNA replication follows a multistep enzymatic pathway. At the DNA replication fork, a DNA helicase (DnaB or MCM complex) precedes the DNA synthetic machinery and unwinds the duplex parental DNA in cooperation with the SSB or RPA. On the leading strand, replication occurs continuously in a 5 to 3 direction, whereas on the lagging strand, DNA replication occurs discontinuously by synthesis and joining of short Okazaki fragments. In prokaryotes, the leading strand replication apparatus consists of a DNA polymerase (pol III core), a sliding clamp (beta), and a clamp loader (gamma delta complex). The DNA primase (DnaG) is needed to form RNA primers. Normally, during replication of the lagging-strand DNA template, an RNA primer is removed either by an RNase H or by the 5 to 3 exonuclease activity of DNA pol I, and the DNA ligase joins the Okazaki fragments. In eukaryotes, three DNA polymerases (alpha, delta, and epsilon) have been identified. DNA primase forms a permanent complex with DNA polymerase alpha. PCNA and RFC function as a clamp and a clamp loader. FEN 1 and RNase H1 remove the RNA from the Okazaki fragments and DNA ligase I joins the DNA.

Genes:
U771_23845: NAD-dependent DNA ligase LigA [K01972; EC 6.5.1.2]
U771_29555: NAD-dependent DNA ligase LigB [K01972; EC 6.5.1.2]
U771_03110: DNA helicase [K02314; EC 5.6.2.3]
U771_05060: DNA helicase [K02314; EC 5.6.2.3]
U771_28915: DNA primase [K02316; EC 2.7.7.101]
U771_00615: DNA polymerase I [K02335; EC 2.7.7.7]
dnaE (U771_07580): DNA polymerase III subunit alpha [K02337; EC 2.7.7.7]
U771_00010: DNA polymerase III subunit beta [K02338; EC 2.7.7.7]
U771_06425: DNA polymerase III subunit chi [K02339; EC 2.7.7.7]
U771_27845: DNA polymerase III subunit delta [K02340; EC 2.7.7.7]
U771_24435: DNA polymerase III subunit delta' [K02341; EC 2.7.7.7]
U771_14320: DNA polymerase III subunit epsilon [K02342; EC 2.7.7.7]
U771_27690: DNA polymerase III subunit epsilon [K02342; EC 2.7.7.7]
U771_29100: DNA polymerase III subunit epsilon [K02342; EC 2.7.7.7]
U771_23800: DNA polymerase III subunit gamma/tau [K02343; EC 2.7.7.7]
U771_05015: single-stranded DNA-binding protein [K03111]
U771_28400: single-stranded DNA-binding protein [K03111]
rnhA (U771_14315): ribonuclease H [K03469; EC 3.1.26.4]
rnhB (U771_07575): ribonuclease HII [K03470; EC 3.1.26.4]
